Histidine metabolism in Desnuesiella massiliensis mt10
Subsystem of EMBL GEMs Desnuesiella massiliensis mt10, a genome-scale metabolic model of Desnuesiella massiliensis mt10. It holds 7 reactions and 8 genes.
The model file names no subsystems; reactions are grouped by the subsystem or pathway that their identifiers have in BiGG, VMH, KEGG or MetaCyc, so a group may be only a fragment of its pathway.

1. Allantoate amidinohydrolase  reversible, EC 3.5.3.4
   Allantoate + H2O ⇌ (-)-Ureidoglycolate + Urea  (cytosol)

2. Histidase r, EC 4.3.1.3
   L-Histidine → Ammonium + Urocanate  (cytosol)
   Genes: WP_055667629.1

3. Urocanase, EC 4.2.1.49
   H2O + Urocanate → 4-Imidazolone-5-propanoate  (cytosol)
   Genes: WP_055665577.1

4. Imidazolonepropionase, EC 3.5.2.7
   H2O + 4-Imidazolone-5-propanoate → H+ + N-Formimidoyl-L-glutamate  (cytosol)
   Genes: WP_055665579.1 or WP_055667308.1

5. Formimidoylglutamase, EC 3.5.3.8
   H+ + H2O + N-Formimidoyl-L-glutamate → L-Glutamate + Formamide  (cytosol)
   Genes: WP_055669554.1

6. N-Formyl-L-glutamate amidohydrolase, EC 3.5.1.68
   H2O + N-Formyl-L-glutamate → Formate + L-Glutamate + 2 H+  (cytosol)

7. Phosphoribosylpyrophosphate synthetase, EC 2.7.6.1
   ATP + Alpha-D-Ribose 5-phosphate ⇌ AMP + H+ + 5-Phospho-alpha-D-ribose 1-diphosphate  (cytosol)
   Genes: WP_055665262.1 or WP_055666069.1 or WP_055669864.1

Genes: WP_055669554.1, WP_055667629.1, WP_055665579.1, WP_055667308.1, WP_055665262.1, WP_055666069.1, WP_055669864.1, WP_055665577.1